PlantSEED subsystem: PUFA enrichment in oilseed

Organism: Physcomitrium patens. PlantSEED functional roles with their genes and reactions; genes were assigned by protein similarity to curated Arabidopsis enzymes.

Diacylglycerol cholinephosphotransferase (EC 2.7.8.2)
  genes: Phpat.017G092100.1, Phpat.014G102400.1
  CDPcholine + 1,2-Diacyl-sn-glycerol <=> CMP + H+ + Lecithin
Phosphatidylcholine:diacylglycerol cholinephosphotransferase (EC 2.7.8.-)
  genes: Phpat.008G036000.1, Phpat.020G045800.1
  (nothing) <=> (nothing)

Class: Lipids

MetaCyc pathways covered: diacylglycerol biosynthesis (PUFA enrichment in oilseed)